# Protein modification > glycosylation > N-linked glycosylation > DPMS dolichol-phosphate-mannose synthase complex > catalytic component DPMS1

Organism: Saccharum spontaneum
Source: MapMan bin assignment (PLAZA 5.0)

Genes assigned to this bin (1):
- Sspon.01G0031470-1A

Identifier: 18.1.1.2.1
Parent bin: Protein modification > glycosylation > N-linked glycosylation > DPMS dolichol-phosphate-mannose synthase complex
